Organism: Atrichornis clamosus. Proteins placed by automatic annotation (unreviewed entries).

Member: succinate-semialdehyde dehydrogenase (NAD(+)) (EC 1.2.1.24); succinate-semialdehyde dehydrogenase [NAD(P)(+)] (EC 1.2.1.16). Genes: Aldh5a1 (ATRCLA_R04141, A0A852PF16)
  succinate semialdehyde + NAD(+) + H2O = succinate + NADH + 2 H(+) [RHEA:13217]

Pathway: 4-aminobutanoate degradation (amino-acid degradation) in Atrichornis clamosus.
